Protoheme biosynthesis in Paracoccus tibetensis

Class: Porphyrin-containing compound metabolism. Proteins placed by automatic annotation (unreviewed entries).

Sub-pathway: protoheme from protoporphyrin-IX
Step 1 of 1: protoporphyrin ferrochelatase (EC 4.98.1.1); coproporphyrin ferrochelatase (EC 4.99.1.9). Genes: hemH (SAMN05660710_01654, A0A1G5G8U6)
  heme b + 2 H(+) = protoporphyrin IX + Fe(2+) [RHEA:22584]
  Fe-coproporphyrin III + 2 H(+) = coproporphyrin III + Fe(2+) [RHEA:49572]
